Organism: Bifidobacterium moraviense. Proteins placed by automatic annotation (unreviewed entries).

Sub-pathway: phenylpyruvate from prephenate
Step 1 of 1: prephenate dehydratase (EC 4.2.1.51). Genes: G1C96_0994 (A0A7Y0HZP3)
  prephenate + H(+) = 3-phenylpyruvate + CO2 + H2O [RHEA:21648]

Pathway: L-phenylalanine biosynthesis (amino-acid biosynthesis) in Bifidobacterium moraviense.
